L-homocysteine biosynthesis in Labedella endophytica

Class: Amino-acid biosynthesis. Proteins placed by automatic annotation (unreviewed entries).

Sub-pathway: L-homocysteine from S-adenosyl-L-homocysteine
Step 1 of 1: adenosylhomocysteinase (EC 3.13.2.1). Genes: ahcY (ELQ94_07355, A0A3S1CSE1)
  S-adenosyl-L-homocysteine + H2O = L-homocysteine + adenosine [RHEA:21708]
